KDO(2)-lipid A biosynthesis in Xaviernesmea oryzae

Class: Glycolipid biosynthesis. Proteins placed by automatic annotation (unreviewed entries).

Other members. Genes: acpP (BJF93_16940, A0A1Q9AT34), BJF93_00720 (A0A1Q9B0J6)
